Integrated stress response (ISR) signaling pathway - Providencia vermicola
KEGG pathway pvc04156
Organism: Providencia vermicola (Prokaryotes > Bacteria > Enterobacteria > Providencia)
The steps and any description are KEGG's general ones. This genome's genes are matched to them by orthology.
Class: Cellular Processes > Cell growth and death

[Genes]
- htpG (G3341_05260): molecular chaperone HtpG [K04079]
- G3341_15110: tRNA-Met [K14230]
- G3341_15130: tRNA-Met [K14230]
- G3341_15700: tRNA-Met [K14230]
- G3341_15705: tRNA-Met [K14230]
- G3341_15710: tRNA-Met [K14230]
- G3341_16245: tRNA-Ile [K14230]
- G3341_17740: tRNA-Met [K14230]
- dnaK (G3341_03150): molecular chaperone DnaK [K04043]
- groL (G3341_17010): chaperonin GroEL [K04077; EC 5.6.1.7]
- groL (G3341_20230): chaperonin GroEL [K04077; EC 5.6.1.7]
